A KEGG organism pathway
Organism: Chryseobacterium oryzae (Prokaryotes > Bacteria > Bacteroidota > Chryseobacterium)
Derived from the reference map by orthology, which does not show that the pathway is active here.

Reactions:
  3-Methyl-2-oxobutanoic acid => L-Valine. L-Valine + 2-Oxoglutarate <=> 3-Methyl-2-oxobutanoic acid + L-Glutamate (R01214, EC 2.6.1.42). Catalysed by branched-chain amino acid aminotransferase: MTP08_06680.
  (S)-3-Methyl-2-oxopentanoic acid => L-Isoleucine. L-Isoleucine + 2-Oxoglutarate <=> (S)-3-Methyl-2-oxopentanoic acid + L-Glutamate (R02199, EC 2.6.1.42). Catalysed by branched-chain amino acid aminotransferase: MTP08_06680.
  L-Leucine <=> 4-Methyl-2-oxopentanoate. L-Leucine + 2-Oxoglutarate <=> 4-Methyl-2-oxopentanoate + L-Glutamate (R01090, EC 2.6.1.42). Catalysed by branched-chain amino acid aminotransferase: MTP08_06680.

The pathway described above: Valine, leucine and isoleucine biosynthesis - Chryseobacterium oryzae
KEGG pathway corz00290
Class: Metabolism > Amino acid metabolism
